Organism: Owenweeksia hongkongensis DSM 17368, genome GCF_000236705.1 (Bacteroidota); 7 of 12 orthologous groups of one pathway present.

- MenF, Isochorismate synthase (COG1169; EC 5.4.4.2): OWEHO_RS01510 (WP_052301063.1, 317 aa)
  chorismate = isochorismate
- MenD, 2-succinyl-5-enolpyruvyl-6-hydroxy-3-cyclohexene-1-carboxylate synthase (COG1165; EC 2.2.1.9): OWEHO_RS01520 (WP_041627330.1, 560 aa)
  isochorismate + 2-oxoglutarate + H(+) = 5-enolpyruvoyl-6-hydroxy-2-succinyl-cyclohex-3-ene-1-carboxylate + CO2
- MenH, 2-succinyl-6-hydroxy-2,4-cyclohexadiene-1-carboxylate synthase (COG0596; EC 4.2.99.20): OWEHO_RS01010 (WP_014200585.1, 212 aa), OWEHO_RS01455 (WP_014200676.1, 303 aa), OWEHO_RS01485 (WP_143764450.1, 285 aa), OWEHO_RS08240 (WP_014202018.1, 333 aa), OWEHO_RS11670 (WP_014202683.1, 244 aa), OWEHO_RS13120 (WP_014202972.1, 263 aa), OWEHO_RS13720 (WP_014203090.1, 252 aa), OWEHO_RS17405 (WP_014203819.1, 334 aa)
  5-enolpyruvoyl-6-hydroxy-2-succinyl-cyclohex-3-ene-1-carboxylate = (1R,6R)-6-hydroxy-2-succinyl-cyclohexa-2,4-diene-1-carboxylate + pyruvate
- MenE/FadK, O-succinylbenzoic acid-CoA ligase (COG0318; EC 6.2.1.26): OWEHO_RS01125 (WP_014200608.1, 476 aa), OWEHO_RS01650 (WP_014200716.1, 318 aa)
  2-succinylbenzoate + ATP + CoA = 2-succinylbenzoyl-CoA + AMP + diphosphate
- MenB, 1,4-dihydroxy-2-naphthoyl-CoA synthase (COG0447; EC 4.1.3.36): OWEHO_RS10445 (WP_014202439.1, 280 aa)
  2-succinylbenzoyl-CoA + H(+) = 1,4-dihydroxy-2-naphthoyl-CoA + H2O
- FadM, 1,4-dihydroxy-2-naphthoyl-CoA hydrolase (COG0824; EC 3.1.2.28): OWEHO_RS02740 (WP_014200931.1, 129 aa), OWEHO_RS03845 (WP_014201154.1, 144 aa), OWEHO_RS04635 (WP_014201311.1, 137 aa), OWEHO_RS05995 (WP_014201583.1, 141 aa)
  1,4-dihydroxy-2-naphthoyl-CoA + H2O = 1,4-dihydroxy-2-naphthoate + CoA + H(+)
- MenA, 1,4-dihydroxy-2-naphthoate polyprenyltransferase (COG1575; EC 2.5.1.74): OWEHO_RS01625 (WP_014200711.1, 298 aa)
  an all-trans-polyprenyl diphosphate + 1,4-dihydroxy-2-naphthoate + H(+) = a 2-demethylmenaquinol + CO2 + diphosphate
Not found in this genome: MenC (COG1441), MqnA (COG1427), Add (COG1816), MtnN (COG0775), MqnD (COG2107)

Pathway or system: Menaquinone biosynthesis.
